Phosphotransferase system (PTS) - Ensifer canadensis
KEGG pathway ecaa02060
Organism: Ensifer canadensis (Prokaryotes > Bacteria > Alphaproteobacteria > Ensifer)
Derived from the reference map by orthology, which does not show that the pathway is active here.
Class: Environmental Information Processing > Membrane transport

Interactions and regulation (reference wiring, genes placed by orthology)
Key: -> activation, -| inhibition, => induced expression, =| repressed expression, --- binding, -+- dissociation, ..> indirect effect, -/- lost interaction, ... state change.
J3R84_17890 [ptsH] -> J3R84_17895 [manXa] (phosphorylation)
J3R84_17895 [manXa] is linked to D-Mannose 6-phosphate (relation type not given)
D-Mannose is linked to J3R84_17895 [manXa] (relation type not given)
Nitrogen is linked to ptsN (relation type not given)

Genes
J3R84_17890: HPr family phosphocarrier protein [K02784]
J3R84_17895: PTS sugar transporter subunit IIA [K02793; EC 2.7.1.191]
ptsP (J3R84_13955): phosphoenolpyruvate--protein phosphotransferase [K08484; EC 2.7.3.9]
ptsN (J3R84_00100): PTS IIA-like nitrogen regulatory protein PtsN [K02806; EC 2.7.1.-]
